# Glutathione metabolism - Comamonas serinivorans
KEGG pathway cser00480
Organism: Comamonas serinivorans (Prokaryotes > Bacteria > Betaproteobacteria > Comamonas)
Projected from a reference pathway through KEGG orthologs, so not all of it need apply to this organism.
Class: Metabolism > Metabolism of other amino acids

Glutathione biosynthesis, glutamate => glutathione (module M00118, complete in this genome):
(1) L-Glutamate => gamma-L-Glutamyl-L-cysteine. ATP + L-Glutamate + L-Cysteine <=> ADP + Orthophosphate + gamma-L-Glutamyl-L-cysteine (R00894, EC 6.3.2.2). Catalysed by glutamate---cysteine ligase: CCO03_01640, CCO03_06015; glutamate---cysteine ligase / carboxylate-amine ligase: CCO03_02700.
(2) gamma-L-Glutamyl-L-cysteine => Glutathione. ATP + gamma-L-Glutamyl-L-cysteine + Glycine <=> ADP + Orthophosphate + Glutathione (R00497, EC 6.3.2.3). Catalysed by glutathione synthase: CCO03_19250.

Further reactions:
- 5-Oxoproline => L-Glutamate. ATP + 5-Oxoproline + 2 H2O <=> ADP + Orthophosphate + L-Glutamate (R00251, EC 3.5.2.9). Catalysed by 5-oxoprolinase (ATP-hydrolysing) subunit A: CCO03_13340.
- NADPH + Glutathione disulfide => NADP+ + Glutathione. 2 Glutathione + NADP+ <=> Glutathione disulfide + NADPH + H+ (R00115, EC 1.8.1.7). Catalysed by glutathione reductase (NADPH): CCO03_11235.
- Glutathione => Glutathione disulfide. Hydrogen peroxide + 2 Glutathione <=> Glutathione disulfide + 2 H2O (R00274, EC 1.11.1.9). Catalysed by glutathione peroxidase: CCO03_06730.
- Glutathione => Cys-Gly + L-Glutamate. Glutathione + H2O <=> Cys-Gly + L-Glutamate (R00494, EC 3.4.19.13). Catalysed by gamma-glutamyltranspeptidase / glutathione hydrolase: CCO03_11125, CCO03_12765.
- Cys-Gly => Glycine + L-Cysteine. Cys-Gly + H2O <=> L-Cysteine + Glycine (R00899, EC 3.4.11.1, 3.4.11.2). Catalysed by leucyl aminopeptidase: CCO03_12800; aminopeptidase N: CCO03_14945.
- Glutathione + L-Amino acid => (5-L-Glutamyl)-L-amino acid + Cys-Gly. Glutathione + L-Amino acid <=> Cys-Gly + (5-L-Glutamyl)-L-amino acid (R01262, EC 2.3.2.2). Catalysed by gamma-glutamyltranspeptidase / glutathione hydrolase: CCO03_11125, CCO03_12765.
- RX + Glutathione => R-S-Glutathione. RX + Glutathione <=> Halide + R-S-Glutathione (R03522, EC 2.5.1.18). Catalysed by glutathione S-transferase: CCO03_00605, CCO03_01710, CCO03_05335, CCO03_07300, CCO03_12450, CCO03_13240, CCO03_13895, CCO03_14575.
- R-S-Glutathione => R-S-Cysteinylglycine + L-Glutamate. R-S-Glutathione + H2O <=> R-S-Cysteinylglycine + L-Glutamate (R03916, EC 2.3.2.2). Catalysed by gamma-glutamyltranspeptidase / glutathione hydrolase: CCO03_11125, CCO03_12765.
- R-S-Cysteinylglycine => S-Substituted L-cysteine + Glycine. R-S-Cysteinylglycine + H2O <=> S-Substituted L-cysteine + Glycine (R04951, EC 3.4.11.1, 3.4.11.2). Catalysed by leucyl aminopeptidase: CCO03_12800; aminopeptidase N: CCO03_14945.
- Glutathione <=> Cys-Gly + 5-Oxoproline (R11861, EC 4.3.2.7). Catalysed by glutathione-specific gamma-glutamylcyclotransferase: CCO03_12620.
- Glutathione => Glutathione disulfide. 2 Glutathione + ROOH <=> Glutathione disulfide + H2O + ROH (R12578, EC 1.11.1.27). Catalysed by glutaredoxin/glutathione-dependent peroxiredoxin: CCO03_01070.
- NADP+ => NADPH. Isocitrate + NADP+ <=> 2-Oxoglutarate + CO2 + NADPH + H+ (R00267, EC 1.1.1.42). Catalysed by isocitrate dehydrogenase: CCO03_13890.

Compounds on the reference map, across all species:
NADPH; NADP+; Acetyl-CoA; L-Glutamate; Glycine; Glutathione; Ascorbate; L-Ornithine; L-Cysteine; Glutathione disulfide; Putrescine; L-Amino acid; Spermidine; gamma-L-Glutamyl-L-cysteine; Spermine; RX; Cys-Gly; Cadaverine; 5-Oxoproline; Trypanothione; R-S-Glutathione; Trypanothione disulfide; Bis-gamma-glutamylcystine; (5-L-Glutamyl)-L-amino acid; Dehydroascorbate; S-Substituted L-cysteine; S-Substituted N-acetyl-L-cysteine; R-S-Cysteinylglycine; Glutathionylspermidine; Glutathionylspermine; Bis(glutathionyl)spermine; Bis(glutathionyl)spermine disulfide; Aminopropylcadaverine; Glutathionylaminopropylcadaverine; Homotrypanothione; Homotrypanothione disulfide; Tryparedoxin; Tryparedoxin disulfide

Modules complete in this genome:
- Glutathione biosynthesis, glutamate => glutathione (M00118)

Related pathways:
- Arginine biosynthesis; Alanine, aspartate and glutamate metabolism; Cysteine and methionine metabolism; Cyanoamino acid metabolism
